One subsystem of EMBL GEMs Legionella israelensis Bercovier 4, a genome-scale metabolic model of Legionella israelensis Bercovier 4: 7 reactions and 5 genes.
The model file names no subsystems; reactions are grouped by the subsystem or pathway that their identifiers have in BiGG, VMH, KEGG or MetaCyc, so a group may be only a fragment of its pathway.

- Agmatine + H2O => H+ + Ammonium + N-Carbamoylputrescine in the cytosol. Agmatine deaminase (EC 3.5.3.12), no gene assigned.
- 2 H+ + 2 H2O + N-Carbamoylputrescine => Bicarbonate + Ammonium + Putrescine in the cytosol. N-carbamoylputrescine amidohydrolase, encoded by WP_058501743.1.
- Allantoin + H2O => Allantoate + H+ in the cytosol. Allantoinase (EC 3.5.2.5), encoded by WP_058500604.1.
- CO2 + 5,10-Methylenetetrahydrofolate + Nicotinamide adenine dinucleotide - reduced + Ammonium => Glycine + Nicotinamide adenine dinucleotide + 5,6,7,8-Tetrahydrofolate in the cytosol. GLYCL 2 (EC 2.1.2.10), encoded by WP_058500794.1.
- CO2 + H2O <=> Carbonic acid in the cytosol. Carboxylic acid dissociation, encoded by WP_058501141.1.
- Menaquinol 8 [cytosol] + 2 Nitric oxide [periplasm] => Menaquinone 8 [cytosol] + H2O [periplasm] + Nitrous oxide [periplasm]. Nitric Oxide reductase (cytochrome b) periplasmic, encoded by WP_082636525.1.
- 2 H+ + H2O + (-)-Ureidoglycolate => CO2 + Glyoxylate + 2 Ammonium in the cytosol. Ureidoglycolate hydrolase (EC 3.5.3.19), no gene assigned.

Genes: WP_058500604.1, WP_058501743.1, WP_058500794.1, WP_058501141.1, WP_082636525.1

Subsystem: Nitrogen metabolism